Organism: Streptomyces morookaense. Proteins placed by automatic annotation (unreviewed entries).

Sub-pathway: N(2)-acetyl-L-ornithine from L-glutamate
Step 1 of 4: amino-acid N-acetyltransferase (EC 2.3.1.1); glutamate N-acetyltransferase (EC 2.3.1.35). Genes: argJ (HG542_27015, A0A7Y7B928)
  L-glutamate + acetyl-CoA = N-acetyl-L-glutamate + CoA + H(+) [RHEA:24292]
  N(2)-acetyl-L-ornithine + L-glutamate = N-acetyl-L-glutamate + L-ornithine [RHEA:15349]
Step 2 of 4: acetylglutamate kinase (EC 2.7.2.8). Genes: argB (HG542_27020, A0A7Y7EA95)
  N-acetyl-L-glutamate + ATP = N-acetyl-L-glutamyl 5-phosphate + ADP [RHEA:14629]
Step 3 of 4: N-acetyl-gamma-glutamyl-phosphate reductase (EC 1.2.1.38). Genes: argC (HG542_27010, A0A7Y7B955)
  N-acetyl-L-glutamate 5-semialdehyde + phosphate + NADP(+) = N-acetyl-L-glutamyl 5-phosphate + NADPH + H(+) [RHEA:21588]
Step 4 of 4: acetylornithine transaminase (EC 2.6.1.11). Genes: argD (HG542_27025, A0A7Y7E9N7)
  N(2)-acetyl-L-ornithine + 2-oxoglutarate = N-acetyl-L-glutamate 5-semialdehyde + L-glutamate [RHEA:18049]

Sub-pathway: carbamoyl phosphate from bicarbonate
Step 1 of 1: carbamoyl-phosphate synthase (glutamine-hydrolyzing) (EC 6.3.5.5). Genes: carA (HG542_24265, A0A7Y7E9S9)
  hydrogencarbonate + L-glutamine + 2 ATP + H2O = carbamoyl phosphate + L-glutamate + 2 ADP + phosphate + 2 H(+) [RHEA:18633]
  L-glutamine + H2O = L-glutamate + NH4(+) [RHEA:15889]
Step 1 of 1: carbamoyl-phosphate synthase (glutamine-hydrolyzing) (EC 6.3.5.5); carbamoyl-phosphate synthase (ammonia) (EC 6.3.4.16). Genes: carB (HG542_24270, A0A7Y7E972)
  hydrogencarbonate + L-glutamine + 2 ATP + H2O = carbamoyl phosphate + L-glutamate + 2 ADP + phosphate + 2 H(+) [RHEA:18633]
  hydrogencarbonate + NH4(+) + 2 ATP = carbamoyl phosphate + 2 ADP + phosphate + 2 H(+) [RHEA:18029]

Sub-pathway: L-arginine from L-ornithine and carbamoyl phosphate
Step 2 of 3: argininosuccinate synthase (EC 6.3.4.5). Genes: argG (HG542_27070, A0A7Y7B937)
  L-citrulline + L-aspartate + ATP = 2-(N(omega)-L-arginino)succinate + AMP + diphosphate + H(+) [RHEA:10932]
Step 3 of 3: argininosuccinate lyase (EC 4.3.2.1). Genes: argH (HG542_27075, A0A7Y7B9H4)
  2-(N(omega)-L-arginino)succinate = fumarate + L-arginine [RHEA:24020]

Not placed at a step:
Other members. Genes: HG542_09195 (A0A7Y7B2J8), argR (HG542_27030, A0A7Y7EAA6)

Pathway: L-arginine biosynthesis (amino-acid biosynthesis) in Streptomyces morookaense.
